Organism: Gossypium raimondii
Source: PlantGSEA

Genes (12):
- Gorai.008G106100
- Gorai.005G230600
- Gorai.004G200600
- Gorai.001G161900
- Gorai.004G186500
- Gorai.004G097400
- Gorai.008G106000
- Gorai.010G208000
- Gorai.009G244200
- Gorai.008G238300
- Gorai.003G170700
- Gorai.007G197100

Set: GONG_MIR171
Predicted targets of miR171
